Clusters of the STRING functional association network
Organism: Nicotiana tabacum

AGC-kinase, C-terminal, and S-locus receptor kinase, C-terminal: LOC107762690, LOC107769392, LOC107774747, LOC107779783, LOC107790559, LOC107831205
Heat shock factor, and Protein kinase domain: LOC107773619, LOC107775481, LOC107804177, LOC107806992, LOC107813456
Mixed, incl. Rust resistance kinase Lr10, and Chitinase Cts1-like: LOC107761943, LOC107765020, LOC107770316, LOC107770317, LOC107770319, LOC107771421, LOC107775623, LOC107781837, LOC107784384, LOC107795585, LOC107797402, LOC107800417, LOC107800313, LOC107801760, LOC107801768, LOC107808951, LOC107811854, LOC107812816, LOC107814751, LOC107819626, LOC107830849, WAKL1
Mixed, incl. Rust resistance kinase Lr10, and Chitinase Cts1-like: LOC107770317, LOC107770319, LOC107771421, LOC107775623, LOC107781837, LOC107795585, LOC107797402, LOC107800417, LOC107800313, LOC107801760, LOC107801768, LOC107811854, LOC107812816, LOC107814751, LOC107830849, WAKL1
Mixed, incl. Chitinase Cts1-like, and Receptor-like kinase WAK-like: LOC107800417, LOC107800313, LOC107801768, LOC107811854, WAKL1
Chitinase Cts1-like, and Rust resistance kinase Lr10: LOC107770319, LOC107771421, LOC107797402, LOC107812816, LOC107830849
Mixed, incl. Ribosomal protein L37, mitochondrial, and 39S ribosomal protein L43/54S ribosomal protein L51: LOC107765301, LOC107768882, LOC107789156, LOC107792816, LOC107804216
Mixed, incl. Legume lectin, beta chain, Mn/Ca-binding site, and Tyrosine kinase, catalytic domain: LOC107764239, LOC107764899, LOC107771887, LOC107771892, LOC107774104, LOC107775356, LOC107775579, LOC107783409, LOC107786621, LOC107788346, LOC107791152, LOC107795524, LOC107797184, LOC107797390, LOC107800247, LOC107800538, LOC107806330, LOC107812683, LOC107817241, LOC107819512, LOC107822247, LOC107823862, LOC107827860, LOC107829854, LOC107830341
Mixed, incl. Tyrosine kinase, catalytic domain, and Tyrosine-protein kinase, catalytic domain: LOC107775579, LOC107783409, LOC107788346, LOC107791152, LOC107797184, LOC107797390, LOC107800247, LOC107806330, LOC107812683, LOC107822247, LOC107827860, LOC107830341
Mixed, incl. Tyrosine kinase, catalytic domain, and PAN-like domain: LOC107791152, LOC107797184, LOC107800247, LOC107806330, LOC107812683, LOC107822247
Mixed, incl. Legume lectin, beta chain, Mn/Ca-binding site, and Lysin motif: LOC107764899, LOC107771887, LOC107771892, LOC107775356, LOC107786621, LOC107795524, LOC107800538, LOC107817241, LOC107823862, LOC107829854
Legume lectin, beta chain, Mn/Ca-binding site, and Lysin motif: LOC107764899, LOC107775356, LOC107795524, LOC107800538, LOC107817241
Peptidyl-threonine dephosphorylation, and Polyketide cyclase/dehydrase: LOC107759259, LOC107759260, LOC107760113, LOC107760683, LOC107760739, LOC107762606, LOC107763344, LOC107765115, LOC107766134, LOC107766286, LOC107766520, LOC107767134, LOC107768624, LOC107769218, LOC107770314, LOC107770300, LOC107772321, LOC107777197, LOC107777472, LOC107782223, LOC107782520, LOC107782695, LOC107782669, LOC107792970, LOC107797457, LOC107798612, LOC107801706, LOC107802713, LOC107806288, LOC107807198, LOC107807414, LOC107807681, LOC107807989, LOC107810314, LOC107812593, LOC107813322, LOC107815088, LOC107815995, LOC107817827, LOC107819253, LOC107819672, LOC107819422, LOC107820023, LOC107827417, NtPP2C2, PK11-C1
Peptidyl-threonine dephosphorylation, and Polyketide cyclase/dehydrase: LOC107759259, LOC107760113, LOC107760683, LOC107762606, LOC107763344, LOC107765115, LOC107766134, LOC107766520, LOC107767134, LOC107770314, LOC107770300, LOC107772321, LOC107777197, LOC107777472, LOC107782223, LOC107782520, LOC107782695, LOC107792970, LOC107797457, LOC107801706, LOC107806288, LOC107807414, LOC107807989, LOC107812593, LOC107813322, LOC107815088, LOC107815995, LOC107817827, LOC107819672, LOC107819422, LOC107820023, LOC107827417, NtPP2C2, PK11-C1
Polyketide cyclase/dehydrase, and Peptidyl-threonine dephosphorylation: LOC107760113, LOC107760683, LOC107762606, LOC107763344, LOC107765115, LOC107766134, LOC107772321, LOC107777472, LOC107782223, LOC107782520, LOC107782695, LOC107792970, LOC107801706, LOC107806288, LOC107807414, LOC107807989, LOC107813322, LOC107815995, LOC107817827, LOC107819672, LOC107820023, LOC107827417
Polyketide cyclase/dehydrase, and Peptidyl-threonine dephosphorylation: LOC107760113, LOC107760683, LOC107762606, LOC107763344, LOC107765115, LOC107766134, LOC107772321, LOC107782223, LOC107782695, LOC107792970, LOC107806288, LOC107807414, LOC107807989, LOC107813322, LOC107815995, LOC107820023
Mixed, incl. Polyketide cyclase / dehydrase and lipid transport, and Polyketide cyclase / dehydrase and lipid transport: LOC107760683, LOC107762606, LOC107766134, LOC107772321, LOC107807414, LOC107820023
Polyketide cyclase/dehydrase, and Peptidyl-threonine dephosphorylation: LOC107760113, LOC107763344, LOC107765115, LOC107806288, LOC107807989, LOC107813322
Peptidyl-threonine dephosphorylation, and Abscisic acid-activated signaling pathway: LOC107770314, LOC107770300, LOC107777197, LOC107797457, LOC107812593, LOC107815088, LOC107819422, PK11-C1
Mixed, incl. Plant bZIP transcription factors, and Peptidyl-threonine dephosphorylation: LOC107759260, LOC107760739, LOC107766286, LOC107768624, LOC107769218, LOC107782669, LOC107798612, LOC107802713, LOC107807198, LOC107807681, LOC107810314, LOC107819253
Mixed, incl. Plant bZIP transcription factors, and Peptidyl-threonine dephosphorylation: LOC107766286, LOC107782669, LOC107798612, LOC107807198, LOC107807681, LOC107819253
Plant bZIP transcription factors, and MAPK signaling pathway - plant: LOC107767352, LOC107761835, LOC107764919, LOC107770065, LOC107776093, LOC107778103, LOC107782185, LOC107790244, LOC107790910, LOC107792070, LOC107794358, LOC107804869, LOC107806773, LOC107811488, LOC107812352, LOC107817951, LOC107824451, LOC107826580, LOC107829367, pp2C, OSAK, ABF2
Plant bZIP transcription factors, and MAPK signaling pathway - plant: LOC107767352, LOC107761835, LOC107764919, LOC107770065, LOC107776093, LOC107778103, LOC107782185, LOC107790244, LOC107790910, LOC107792070, LOC107794358, LOC107806773, LOC107824451, LOC107829367, pp2C, OSAK, ABF2
Plant bZIP transcription factors, and MAPK signaling pathway - plant: LOC107761835, LOC107770065, LOC107776093, LOC107790244, LOC107790910, LOC107794358, LOC107824451, LOC107829367, pp2C, OSAK, ABF2
Plant bZIP transcription factors, and Peptidyl-threonine dephosphorylation: LOC107761835, LOC107790244, pp2C, OSAK, ABF2
GH3 family, and Two-component response regulator ARR-like: LOC107759051, LOC107759460, LOC107769400, LOC107770247, LOC107773202, LOC107777931, LOC107787379, LOC107788391, LOC107794774, LOC107811912, LOC107817256, LOC107817388, LOC107817472, LOC107819824, LOC107828230, LOC107818015
GH3 family, and Protein kinase domain: LOC107769400, LOC107773202, LOC107777931, LOC107811912, LOC107817256, LOC107818015
Phosphorelay response regulator activity, and GH3 family: LOC107759051, LOC107788391, LOC107794774, LOC107817472, LOC107828230
Mixed, incl. Chloroplast protein import component Toc34, and Receptor-like protein kinase ANXUR1-like: LOC107789972, LOC107758937, LOC107761706, LOC107764297, LOC107766144, LOC107771309, LOC107780482, LOC107780898, LOC107781341, LOC107781228, LOC107786836, LOC107790946, LOC107792810, LOC107797701, LOC107805167, LOC107806193, LOC107810345, LOC107825264
Mixed, incl. Chloroplast protein import component Toc34, and Complement Clr-like EGF domain: LOC107789972, LOC107758937, LOC107761706, LOC107764297, LOC107766144, LOC107771309, LOC107780482, LOC107780898, LOC107781341, LOC107786836, LOC107797701, LOC107806193
Mixed, incl. Complement Clr-like EGF domain, and Chloroplast protein import component Toc34: LOC107789972, LOC107761706, LOC107764297, LOC107771309, LOC107780898, LOC107806193
Energy dependent regulation of mTOR by LKB1-AMPK, and Amylopectin binding: ptpkis1, LOC107759844, LOC107761590, LOC107762020, LOC107763737, LOC107763845, LOC107767529, LOC107767607, LOC107769183, LOC107773624, LOC107773645, LOC107773734, LOC107775402, LOC107775688, LOC107776926, LOC107779499, LOC107779814, LOC107779776, LOC107780137, LOC107780581, LOC107784061, LOC107784555, LOC107785076, LOC107786028, LOC107789496, LOC107790338, LOC107793790, LOC107795194, LOC107797159, LOC107797269, LOC107797515, LOC107799966, LOC107801291, LOC107801663, LOC107803496, LOC107804789, LOC107805465, LOC107805816, LOC107806333, LOC107806497, LOC107808490, LOC107808709, LOC107812930, LOC107814063, LOC107814878, LOC107815123, LOC107816043, LOC107820991, LOC107821256, LOC107823752, LOC107824640, LOC107824815, LOC107828185, LOC107832180, LOC107832636, MFP1-1
AMP binding, and AMP-activated protein kinase, glycogen-binding domain: ptpkis1, LOC107759844, LOC107761590, LOC107762020, LOC107763737, LOC107763845, LOC107767529, LOC107767607, LOC107769183, LOC107773645, LOC107773734, LOC107775402, LOC107775688, LOC107776926, LOC107779814, LOC107779776, LOC107780137, LOC107780581, LOC107784061, LOC107784555, LOC107785076, LOC107786028, LOC107790338, LOC107793790, LOC107795194, LOC107797159, LOC107797269, LOC107797515, LOC107799966, LOC107801291, LOC107801663, LOC107803496, LOC107804789, LOC107805465, LOC107806333, LOC107806497, LOC107808490, LOC107808709, LOC107812930, LOC107814063, LOC107814878, LOC107815123, LOC107820991, LOC107821256, LOC107823752, LOC107824640, LOC107824815, LOC107828185, LOC107832180, LOC107832636
AMP binding, and AMP-activated protein kinase, glycogen-binding domain: ptpkis1, LOC107759844, LOC107761590, LOC107762020, LOC107763737, LOC107763845, LOC107767529, LOC107767607, LOC107769183, LOC107773645, LOC107773734, LOC107775402, LOC107775688, LOC107779814, LOC107779776, LOC107780137, LOC107780581, LOC107784061, LOC107784555, LOC107785076, LOC107786028, LOC107790338, LOC107795194, LOC107797159, LOC107797269, LOC107797515, LOC107799966, LOC107801291, LOC107801663, LOC107803496, LOC107804789, LOC107805465, LOC107806333, LOC107806497, LOC107808490, LOC107808709, LOC107812930, LOC107814063, LOC107815123, LOC107820991, LOC107821256, LOC107823752, LOC107824815, LOC107832180, LOC107832636
Mixed, incl. Cellular response to glucose starvation, and Glycogen recognition site of AMP-activated protein kinase: ptpkis1, LOC107761590, LOC107762020, LOC107767529, LOC107767607, LOC107769183, LOC107773645, LOC107773734, LOC107775402, LOC107775688, LOC107779814, LOC107779776, LOC107780137, LOC107780581, LOC107784061, LOC107784555, LOC107785076, LOC107790338, LOC107795194, LOC107797269, LOC107797515, LOC107799966, LOC107801291, LOC107801663, LOC107803496, LOC107804789, LOC107805465, LOC107806497, LOC107808490, LOC107808709, LOC107812930, LOC107814063, LOC107815123, LOC107820991, LOC107821256, LOC107823752, LOC107824815, LOC107832180, LOC107832636
Cellular response to glucose starvation, and 5-AMP-activated protein kinase beta subunit, interation domain: LOC107761590, LOC107762020, LOC107767529, LOC107767607, LOC107769183, LOC107773734, LOC107775402, LOC107779814, LOC107779776, LOC107780137, LOC107780581, LOC107784061, LOC107785076, LOC107790338, LOC107799966, LOC107801291, LOC107801663, LOC107804789, LOC107805465, LOC107808490, LOC107808709, LOC107814063, LOC107815123, LOC107821256, LOC107823752, LOC107824815, LOC107832180, LOC107832636
Cellular response to glucose starvation, and 5-AMP-activated protein kinase beta subunit, interation domain: LOC107761590, LOC107762020, LOC107769183, LOC107773734, LOC107775402, LOC107779814, LOC107779776, LOC107780581, LOC107784061, LOC107785076, LOC107799966, LOC107801291, LOC107801663, LOC107804789, LOC107805465, LOC107808709, LOC107814063, LOC107815123, LOC107821256, LOC107823752, LOC107824815, LOC107832180, LOC107832636
Cellular response to glucose starvation: LOC107769183, LOC107773734, LOC107779814, LOC107779776, LOC107784061, LOC107785076, LOC107799966, LOC107801291, LOC107801663, LOC107805465, LOC107808709, LOC107814063, LOC107815123, LOC107821256, LOC107824815, LOC107832180, LOC107832636
Nucleotide-activated protein kinase complex: LOC107779814, LOC107779776, LOC107784061, LOC107799966, LOC107801663, LOC107805465, LOC107808709, LOC107814063, LOC107824815, LOC107832180, LOC107832636
Cellular response to glucose starvation: LOC107799966, LOC107801663, LOC107808709, LOC107824815, LOC107832180, LOC107832636
